Clusters of the STRING functional association network
Organism: Gallus gallus

Mixed, incl. Homologues of snake disintegrins, and Surfactant metabolism: SFTPA1, C26H6ORF125, NOP16, DIRAS2, PTTG1IP, FRA10AC1, TBC1D9, NKX6-3, ADAM20, PALM2AKAP2, CCDC59, CISD2, TTF1, ADAM20-2, LOC425940, ABCA3, C2H8ORF22, LOC107056412, CRYBG2, SFSWAP, ZNF767, LOC101751399, ZNF212, ZNF76, LOC107057394, ZNF746, SFTPA2, LOC100859804, SFTPC, ENSGALP00000065633, LYPD2, ENSGALP00000065860, LRRC23, ZNF853, APOF, LOC101747255, ENSGALP00000070075, NACC2, ADAM8, CISD3, SPOCK2, ENSGALP00000074008, LOC107050086
Mixed, incl. Surfactant metabolism, and MitoNEET, CDGSH iron-sulfur domain: SFTPA1, C26H6ORF125, NOP16, DIRAS2, PTTG1IP, TBC1D9, NKX6-3, PALM2AKAP2, CCDC59, CISD2, TTF1, LOC425940, ABCA3, C2H8ORF22, LOC107056412, CRYBG2, SFSWAP, ZNF767, LOC101751399, ZNF212, ZNF76, ZNF746, SFTPA2, SFTPC, ENSGALP00000065633, LYPD2, LRRC23, ZNF853, APOF, LOC101747255, ENSGALP00000070075, NACC2, CISD3, ENSGALP00000074008
Mixed, incl. Surfactant metabolism, and A-kinase anchor protein 2 C-terminus: SFTPA1, DIRAS2, PTTG1IP, TBC1D9, NKX6-3, PALM2AKAP2, LOC425940, ABCA3, C2H8ORF22, SFSWAP, ZNF767, ZNF212, ZNF76, ZNF746, SFTPA2, SFTPC, LYPD2, LRRC23, ZNF853, NACC2, ENSGALP00000074008
Mixed, incl. Surfactant metabolism, and A-kinase anchor protein 2 C-terminus: SFTPA1, PTTG1IP, NKX6-3, PALM2AKAP2, LOC425940, ABCA3, C2H8ORF22, SFSWAP, SFTPA2, SFTPC, LYPD2, LRRC23
Lamellar body, and Collectin, C-type lectin-like domain: SFTPA1, LOC425940, ABCA3, SFTPA2, SFTPC
Krueppel associated box, and DNA-binding transcription repressor activity, RNA polymerase II-specific: ZNF767, ZNF212, ZNF76, ZNF746, ZNF853
Mixed, incl. MitoNEET, CDGSH iron-sulfur domain, and Sperm-tail PG-rich repeat: C26H6ORF125, NOP16, CCDC59, CISD2, TTF1, LOC107056412, CRYBG2, LOC101751399, ENSGALP00000065633, APOF, LOC101747255, ENSGALP00000070075, CISD3
MitoNEET, CDGSH iron-sulfur domain, and Respiratory chain complex III assembly: C26H6ORF125, NOP16, CISD2, CRYBG2, CISD3
Homologues of snake disintegrins, and Peptide cross-linking via chondroitin 4-sulfate glycosaminoglycan: FRA10AC1, ADAM20, LOC100859804, ENSGALP00000065860, ADAM8, SPOCK2, LOC107050086
Mixed, incl. This family contains Mab-21 and Mab-21 like proteins. In C. elegans these proteins are required for several aspects of embryonic development PUBMED:8582275, and Protein SOGA: E1C132_CHICK, IQCE, AIFM2, NXN, C5orf34, C1orf21, LOC101748254, TTC34, FNDC9, SOGA3, LOC107056277, ENSGALP00000049249, ENSGALP00000054833, BAHCC1, TMEM267, ABI3, FAM13C, ENSGALP00000065773, ENSGALP00000066119, LOC101752020, LOC101748830, C4H2orf81, ENSGALP00000066643, WDR54, MTCL1, ENSGALP00000066824, ENSGALP00000067136, LOC107049176, ENSGALP00000068379, LOC107053594, ENSGALP00000068707, ENSGALP00000068764, LOC772005, ENSGALP00000069280, LCP1, ENSGALP00000070008, ENSGALP00000072668, ENSGALP00000073168, ANKFN1L, LOC107053596
Mixed, incl. This family contains Mab-21 and Mab-21 like proteins. In C. elegans these proteins are required for several aspects of embryonic development PUBMED:8582275, and FAD/NAD(P)-binding domain: IQCE, AIFM2, NXN, LOC101748254, TTC34, FNDC9, ENSGALP00000049249, BAHCC1, ENSGALP00000066119, LOC101752020, LOC101748830, C4H2orf81, ENSGALP00000066643, WDR54, ENSGALP00000067136, LOC107049176, ENSGALP00000068379, LOC107053594, ENSGALP00000068707, LCP1, ENSGALP00000070008, ENSGALP00000072668, ENSGALP00000073168, ANKFN1L, LOC107053596
Mixed, incl. This family contains Mab-21 and Mab-21 like proteins. In C. elegans these proteins are required for several aspects of embryonic development PUBMED:8582275, and FAD/NAD(P)-binding domain: AIFM2, NXN, LOC101748254, ENSGALP00000049249, LOC101752020, LOC101748830, ENSGALP00000066643, WDR54, ENSGALP00000067136, LOC107049176, ENSGALP00000068379, LOC107053594, LCP1, ENSGALP00000070008, ENSGALP00000072668, LOC107053596
Mixed, incl. This family contains Mab-21 and Mab-21 like proteins. In C. elegans these proteins are required for several aspects of embryonic development PUBMED:8582275, and FAD/NAD(P)-binding domain: AIFM2, NXN, LOC101748254, ENSGALP00000049249, LOC101752020, ENSGALP00000066643, LOC107049176, LOC107053594, LCP1, ENSGALP00000070008, LOC107053596
Mixed, incl. FAD/NAD(P)-binding domain, and Fimbrin/Plastin: AIFM2, NXN, LOC101748254, LOC107053594, LCP1
arachidonate-CoA ligase activity, and Acyltransferase ChoActase/COT/CPT: ACSBG1, PPT1, SLC27A4, ACSL3, ACSL6, CPT1A, ACSL4, ACSBG2, ACSL1, SLC27A1, ACSL5
Mixed, incl. Regulation of establishment of bipolar cell polarity, and Bromo adjacent homology domain: IQCE, TTC34, BAHCC1, C4H2orf81, ENSGALP00000068707, ANKFN1L
Mixed, incl. Protein SOGA , and Microtubule bundle: E1C132_CHICK, C5orf34, C1orf21, SOGA3, LOC107056277, ENSGALP00000054833, TMEM267, ABI3, FAM13C, ENSGALP00000065773, MTCL1, ENSGALP00000066824, ENSGALP00000068764, ENSGALP00000069280
Mixed, incl. Protein SOGA , and Microtubule bundle: SOGA3, ABI3, MTCL1, ENSGALP00000066824, ENSGALP00000068764, ENSGALP00000069280
arachidonate-CoA ligase activity, and Acyltransferase ChoActase/COT/CPT: ACSBG1, ACSL3, CPT1A, ACSL1, ACSL5
Mixed, incl. NADP-retinol dehydrogenase activity, and GTPase-activator protein for Rho-like GTPases: E1C132_CHICK, C5orf34, LOC107056277, TMEM267, FAM13C
Mostly uncharacterized, incl. Negative regulation of MAP kinase activity, and Sec1-like protein: DBNDD2, C1orf50, OPNP, BSX, PAQR3, PRDM4, SIM2, H9L332_CHICK, TCP11L1, SCFD2, NXPH3, OR10A4, FAM222B, DUSP19, SUSD6, MPZL2, ZNF410, C19orf25, ENSGALP00000065884, LNX1, LOC112533501, FMNL1, ENSGALP00000070444, LOC112531056, LIMA1, PLCD3, LOC112530958
Mostly uncharacterized, incl. Sec1-like protein, and Single-minded protein C-terminus: C1orf50, OPNP, BSX, PAQR3, SIM2, SCFD2, NXPH3, OR10A4, DUSP19, ZNF410, C19orf25, ENSGALP00000065884, LNX1, LOC112533501, FMNL1, ENSGALP00000070444, LOC112531056, LIMA1, PLCD3, LOC112530958
Mostly uncharacterized, incl. Sec1-like protein, and Single-minded protein C-terminus: OPNP, BSX, PAQR3, SIM2, SCFD2, NXPH3, OR10A4, DUSP19, ZNF410, LNX1, FMNL1, LIMA1, PLCD3, LOC112530958
Mixed, incl. Sec1-like protein, and Zinc finger, C3HC4 RING-type: SCFD2, OR10A4, ZNF410, LNX1, PLCD3
Mixed, incl. Neurexophilin, and Mitogen-activated protein kinase kinase kinase binding: PAQR3, NXPH3, DUSP19, FMNL1, LOC112530958
Mixed, incl. Protein family of FAM222A, and Transmembrane protein C12orf23, UPF0444: DBNDD2, PRDM4, H9L332_CHICK, TCP11L1, FAM222B, SUSD6, MPZL2
Mixed, incl. Positive regulation of Rho protein signal transduction, and Regulation of thrombin-activated receptor signaling pathway: LOC416197, STKLD1, SUSD2, TBC1D9B, F1NPY9_CHICK, CDKL1, SUSD1, SNCB, NEK5, SCRN2, NRSN1, STMN1, FGL1, SCAMP3, ARHGEF3, C19orf35, PPP1R14D, ENSGALP00000073796, ENSGALP00000074251
Mixed, incl. Hepatocyte proliferation, and Guanine-nucleotide dissociation stimulator, CDC24, conserved site: TBC1D9B, CDKL1, FGL1, SCAMP3, ARHGEF3, ENSGALP00000074251
Mixed, incl. Positive regulation of Rho protein signal transduction, and Actin cytoskeleton reorganization: STKLD1, F1NPY9_CHICK, NEK5, C19orf35, ENSGALP00000073796
Mixed, incl. Spectrin, and methyl-CpNpG binding: C1orf174, ANKRD60, FGD5, RAPGEF5, CAMTA1, DENND4A, ENSGALP00000051815, BARHL1, LOC421441, LOC428250, ENSGALP00000061073, ENSGALP00000065294, LOC112530174, ENSGALP00000065893, SPTBN4L, ENSGALP00000066454, ENSGALP00000067165, ENSGALP00000067342, ENSGALP00000067665, ENSGALP00000067667, ENSGALP00000068127, ENSGALP00000068992, ENSGALP00000069045, ENSGALP00000069115, CTNNAL1, CAMTA1-2, ENSGALP00000069575, ENSGALP00000069744, SPTBN2, ENSGALP00000070071, ENSGALP00000070216, ENSGALP00000070227, ENSGALP00000070237, ENSGALP00000070562, ENSGALP00000070586, ENSGALP00000070645, ENSGALP00000071060, ENSGALP00000071309, ENSGALP00000071502, ENSGALP00000071507, ENSGALP00000071829, ENSGALP00000072330, ENSGALP00000072785, ENSGALP00000072900, ENSGALP00000072951, ENSGALP00000073142, ENSGALP00000073528, ENSGALP00000073723, ENSGALP00000074062
Mixed, incl. Spectrin, and Vinculin family: C1orf174, ANKRD60, FGD5, RAPGEF5, CAMTA1, DENND4A, ENSGALP00000051815, BARHL1, ENSGALP00000061073, ENSGALP00000065294, SPTBN4L, ENSGALP00000067342, ENSGALP00000067665, ENSGALP00000068992, ENSGALP00000069115, CTNNAL1, CAMTA1-2, ENSGALP00000069575, SPTBN2, ENSGALP00000070071, ENSGALP00000070586, ENSGALP00000071060, ENSGALP00000071309, ENSGALP00000072951, ENSGALP00000074062
Mixed, incl. Spectrin, and Vinculin family: C1orf174, ANKRD60, FGD5, RAPGEF5, CAMTA1, DENND4A, ENSGALP00000051815, BARHL1, ENSGALP00000061073, ENSGALP00000065294, SPTBN4L, ENSGALP00000067665, ENSGALP00000069115, CTNNAL1, CAMTA1-2, SPTBN2, ENSGALP00000070586, ENSGALP00000071309
Spectrin, and Vinculin family: FGD5, RAPGEF5, ENSGALP00000051815, BARHL1, ENSGALP00000061073, ENSGALP00000065294, SPTBN4L, ENSGALP00000067665, ENSGALP00000069115, CTNNAL1, SPTBN2, ENSGALP00000070586
Spectrin: ENSGALP00000061073, SPTBN4L, ENSGALP00000067665, ENSGALP00000069115, SPTBN2
Mixed, incl. Vinculin family, and FYVE zinc finger: FGD5, RAPGEF5, ENSGALP00000051815, BARHL1, CTNNAL1
Uncharacterized: ENSGALP00000067342, ENSGALP00000068992, ENSGALP00000069575, ENSGALP00000071060, ENSGALP00000072951, ENSGALP00000074062
Mixed, incl. methyl-CpNpG binding, and Fibrinogen binding protein: LOC112530174, ENSGALP00000065893, ENSGALP00000066454, ENSGALP00000067165, ENSGALP00000067667, ENSGALP00000068127, ENSGALP00000069045, ENSGALP00000069744, ENSGALP00000070216, ENSGALP00000070227, ENSGALP00000070237, ENSGALP00000070562, ENSGALP00000070645, ENSGALP00000071502, ENSGALP00000071507, ENSGALP00000071829, ENSGALP00000072330, ENSGALP00000072785, ENSGALP00000072900, ENSGALP00000073142, ENSGALP00000073723
Mixed, incl. methyl-CpNpG binding: ENSGALP00000067165, ENSGALP00000067667, ENSGALP00000068127, ENSGALP00000069744, ENSGALP00000070216, ENSGALP00000070237, ENSGALP00000070562, ENSGALP00000070645, ENSGALP00000071829, ENSGALP00000072900, ENSGALP00000073142
Mixed, incl. methyl-CpNpG binding: ENSGALP00000068127, ENSGALP00000070216, ENSGALP00000070562, ENSGALP00000071829, ENSGALP00000073142
Mixed, incl. Amino-acid betaine biosynthetic process, and Acylphosphatase: ALDH9A1, ALDH3A2, CHDH, ALDH7A1, ACSS1, AKR1A1, ACOT12, CRYL1, ACYP1, ACYP2, BBOX1
